Organism: Anaerotalea alkaliphila. Proteins placed by automatic annotation (unreviewed entries).

Member: fructose-bisphosphatase (EC 3.1.3.11). Genes: fbp (GXN74_08350, A0A7X5HW62)
  beta-D-fructose 1,6-bisphosphate + H2O = beta-D-fructose 6-phosphate + phosphate [RHEA:11064]
Member: glucose-6-phosphate isomerase (EC 5.3.1.9). Genes: pgi (GXN74_01115, A0A7X5KN21)
  alpha-D-glucose 6-phosphate = beta-D-fructose 6-phosphate [RHEA:11816]
Member: triose-phosphate isomerase (EC 5.3.1.1). Genes: tpiA (GXN74_00350, A0A7X5HT55)
  D-glyceraldehyde 3-phosphate = dihydroxyacetone phosphate [RHEA:18585]
Member: phosphoenolpyruvate carboxykinase (ATP) (EC 4.1.1.49). Genes: pckA (GXN74_03605, A0A7X5HUC3)
  oxaloacetate + ATP = phosphoenolpyruvate + ADP + CO2 [RHEA:18617]
Member: L-serine ammonia-lyase (EC 4.3.1.17). Genes: sdaAB (GXN74_04685, A0A7X5HUT5)
  L-serine = pyruvate + NH4(+) [RHEA:19169]

Pathway: gluconeogenesis (carbohydrate biosynthesis) in Anaerotalea alkaliphila.
